# Lysine biosynthesis - Flavobacterium kingsejongi
KEGG pathway fki00300
Organism: Flavobacterium kingsejongi (Prokaryotes > Bacteria > Bacteroidota > Flavobacterium)
Derived from the reference map by orthology, which does not show that the pathway is active here.
Class: Metabolism > Amino acid metabolism

Lysine biosynthesis, DAP aminotransferase pathway, aspartate => lysine (module M00527, complete in this genome)
1) L-Aspartate => 4-Phospho-L-aspartate. ATP + L-Aspartate <=> ADP + 4-Phospho-L-aspartate (R00480, EC 2.7.2.4). Catalysed by aspartate kinase: FK004_02385; bifunctional aspartokinase / homoserine dehydrogenase 1: FK004_14445.
2) 4-Phospho-L-aspartate => L-Aspartate 4-semialdehyde. L-Aspartate 4-semialdehyde + Orthophosphate + NADP+ <=> 4-Phospho-L-aspartate + NADPH + H+ (R02291, EC 1.2.1.11). Catalysed by aspartate-semialdehyde dehydrogenase: FK004_02660.
3) L-Aspartate 4-semialdehyde => (2S,4S)-4-Hydroxy-2,3,4,5-tetrahydrodipicolinate. L-Aspartate 4-semialdehyde + Pyruvate <=> (2S,4S)-4-Hydroxy-2,3,4,5-tetrahydrodipicolinate + H2O (R10147, EC 4.3.3.7). Catalysed by 4-hydroxy-tetrahydrodipicolinate synthase: FK004_15920.
4) (2S,4S)-4-Hydroxy-2,3,4,5-tetrahydrodipicolinate => 2,3,4,5-Tetrahydrodipicolinate. 2,3,4,5-Tetrahydrodipicolinate + NAD+ + H2O <=> (2S,4S)-4-Hydroxy-2,3,4,5-tetrahydrodipicolinate + NADH + H+ (R04198, EC 1.17.1.8). Catalysed by 4-hydroxy-tetrahydrodipicolinate reductase: FK004_09610, FK004_14630. Alternatively: 2,3,4,5-Tetrahydrodipicolinate + NADP+ + H2O <=> (2S,4S)-4-Hydroxy-2,3,4,5-tetrahydrodipicolinate + NADPH + H+ (R04199, EC 1.17.1.8). Catalysed by 4-hydroxy-tetrahydrodipicolinate reductase: FK004_09610, FK004_14630.
5) 2,3,4,5-Tetrahydrodipicolinate <=> LL-2,6-Diaminoheptanedioate. LL-2,6-Diaminoheptanedioate + 2-Oxoglutarate <=> 2,3,4,5-Tetrahydrodipicolinate + L-Glutamate + H2O (R07613, EC 2.6.1.83). Catalysed by LL-diaminopimelate aminotransferase: FK004_07925.
6) LL-2,6-Diaminoheptanedioate <=> meso-2,6-Diaminoheptanedioate (R02735, EC 5.1.1.7). Catalysed by diaminopimelate epimerase: FK004_00045.
7) meso-2,6-Diaminoheptanedioate => L-Lysine. meso-2,6-Diaminoheptanedioate <=> L-Lysine + CO2 (R00451, EC 4.1.1.20). Catalysed by diaminopimelate decarboxylase: FK004_10715.

Lysine biosynthesis, succinyl-DAP pathway, aspartate => lysine (module M00016, partly present)
1) L-Aspartate => 4-Phospho-L-aspartate. Reaction R00480 (FK004_02385, FK004_14445), as in step 1 of module M00527.
2) 4-Phospho-L-aspartate => L-Aspartate 4-semialdehyde. Reaction R02291 (FK004_02660), as in step 2 of module M00527.
3) L-Aspartate 4-semialdehyde => (2S,4S)-4-Hydroxy-2,3,4,5-tetrahydrodipicolinate. Reaction R10147 (FK004_15920), as in step 3 of module M00527.
4) (2S,4S)-4-Hydroxy-2,3,4,5-tetrahydrodipicolinate => 2,3,4,5-Tetrahydrodipicolinate. Reaction R04198 (FK004_09610, FK004_14630), as in step 4 of module M00527. Alternatively: Reaction R04199 (FK004_09610, FK004_14630), as in step 4 of module M00527.
5) 2,3,4,5-Tetrahydrodipicolinate => N-Succinyl-2-L-amino-6-oxoheptanedioate. Succinyl-CoA + 2,3,4,5-Tetrahydrodipicolinate + H2O <=> CoA + N-Succinyl-2-L-amino-6-oxoheptanedioate (R04365, EC 2.3.1.117). Catalysed by 2,3,4,5-tetrahydropyridine-2,6-dicarboxylate N-succinyltransferase: FK004_12270.
6) N-Succinyl-2-L-amino-6-oxoheptanedioate <=> N-Succinyl-LL-2,6-diaminoheptanedioate. N-Succinyl-LL-2,6-diaminoheptanedioate + 2-Oxoglutarate <=> N-Succinyl-2-L-amino-6-oxoheptanedioate + L-Glutamate (R04475, EC 2.6.1.17). Catalysed by acetylornithine/N-succinyldiaminopimelate aminotransferase: FK004_15285, FK004_10915.
7) N-Succinyl-LL-2,6-diaminoheptanedioate => LL-2,6-Diaminoheptanedioate. Reaction R02734. No gene is listed for this step.
8) LL-2,6-Diaminoheptanedioate <=> meso-2,6-Diaminoheptanedioate. Reaction R02735 (FK004_00045), as in step 6 of module M00527.
9) meso-2,6-Diaminoheptanedioate => L-Lysine. Reaction R00451 (FK004_10715), as in step 7 of module M00527.

Further reactions
  meso-2,6-Diaminoheptanedioate => UDP-N-acetylmuramoyl-L-alanyl-gamma-D-glutamyl-meso-2,6-diaminopimelate. ATP + UDP-N-acetylmuramoyl-L-alanyl-D-glutamate + meso-2,6-Diaminoheptanedioate <=> ADP + Orthophosphate + UDP-N-acetylmuramoyl-L-alanyl-gamma-D-glutamyl-meso-2,6-diaminopimelate (R02788, EC 6.3.2.13). Catalysed by UDP-N-acetylmuramoyl-L-alanyl-D-glutamate--2,6-diaminopimelate ligase: FK004_01165.
  UDP-N-acetylmuramoyl-L-alanyl-gamma-D-glutamyl-meso-2,6-diaminopimelate => UDP-N-acetylmuramoyl-L-alanyl-D-glutamyl-6-carboxy-L-lysyl-D-alanyl-D-alanine. ATP + UDP-N-acetylmuramoyl-L-alanyl-gamma-D-glutamyl-meso-2,6-diaminopimelate + D-Alanyl-D-alanine <=> ADP + Orthophosphate + UDP-N-acetylmuramoyl-L-alanyl-D-glutamyl-6-carboxy-L-lysyl-D-alanyl-D-alanine (R04617, EC 6.3.2.10). Catalysed by Alr-MurF fusion protein: FK004_02650; UDP-N-acetylmuramoyl-tripeptide--D-alanyl-D-alanine ligase: FK004_08180.
  L-Homoserine <=> L-Aspartate 4-semialdehyde. L-Homoserine + NAD+ <=> L-Aspartate 4-semialdehyde + NADH + H+ (R01773, EC 1.1.1.3). Catalysed by homoserine dehydrogenase: FK004_10645; bifunctional aspartokinase / homoserine dehydrogenase 1: FK004_14445.
  L-Homoserine <=> L-Aspartate 4-semialdehyde. L-Homoserine + NADP+ <=> L-Aspartate 4-semialdehyde + NADPH + H+ (R01775, EC 1.1.1.3). Catalysed by homoserine dehydrogenase: FK004_10645; bifunctional aspartokinase / homoserine dehydrogenase 1: FK004_14445.

Modules complete in this genome
  Lysine biosynthesis, DAP aminotransferase pathway, aspartate => lysine (M00527)
